Organism: Planktothrix agardhii NIVA-CYA 126/8. Proteins placed by automatic annotation (unreviewed entries).

Member: preQ1 synthase (EC 1.7.1.13). Genes: queF (A19Y_3114, A0A073CJ59)
  7-aminomethyl-7-carbaguanine + 2 NADP(+) = 7-cyano-7-carbaguanine + 2 NADPH + 3 H(+) [RHEA:13409]
Member: tRNA-guanosine(34) preQ1 transglycosylase (EC 2.4.2.29). Genes: tgt (A19Y_0902, A0A073CPU1)
  7-aminomethyl-7-carbaguanine + guanosine(34) in tRNA = 7-aminomethyl-7-carbaguanosine(34) in tRNA + guanine [RHEA:24104]
Member: S-adenosylmethionine:tRNA ribosyltransferase-isomerase (EC 2.4.99.17). Genes: queA (A19Y_0576, A0A073CDP5)
  7-aminomethyl-7-carbaguanosine(34) in tRNA + S-adenosyl-L-methionine = epoxyqueuosine(34) in tRNA + adenine + L-methionine + 2 H(+) [RHEA:32155]
Member: epoxyqueuosine reductase (EC 1.17.99.6). Genes: queG (A19Y_1277, A0A073CDK0)
  epoxyqueuosine(34) in tRNA + AH2 = queuosine(34) in tRNA + A + H2O [RHEA:32159]

Pathway: tRNA-queuosine biosynthesis (trna modification) in Planktothrix agardhii NIVA-CYA 126/8.
